# Valine, leucine and isoleucine degradation - Siniperca chuatsi (mandarin fish)
KEGG pathway schu00280
Organism: Siniperca chuatsi (mandarin fish) (Eukaryotes > Animals > Fishes > other Teleostei)
Projected from a reference pathway through KEGG orthologs, so not all of it need apply to this organism.
Class: Metabolism > Amino acid metabolism

[Leucine degradation, leucine => acetoacetate + acetyl-CoA (module M00036, complete in this genome)]
1. L-Leucine <=> 4-Methyl-2-oxopentanoate. L-Leucine + 2-Oxoglutarate <=> 4-Methyl-2-oxopentanoate + L-Glutamate (R01090, EC 2.6.1.42). Catalysed by branched-chain amino acid aminotransferase: bcat2 (122869181), bcat1 (122871251).
2. 4-Methyl-2-oxopentanoate + Enzyme N6-(lipoyl)lysine => [Dihydrolipoyllysine-residue (2-methylpropanoyl)transferase] S-(3-methylbutanoyl)dihydrolipoyllysine. 4-Methyl-2-oxopentanoate + Thiamin diphosphate <=> 3-Methyl-1-hydroxybutyl-ThPP + CO2 (R07601, EC 1.2.4.4). Catalysed by 2-oxoisovalerate dehydrogenase E1 component subunit alpha: bckdha (122879067); 2-oxoisovalerate dehydrogenase E1 component subunit beta: bckdhb (122881540). Then: 3-Methyl-1-hydroxybutyl-ThPP + Enzyme N6-(lipoyl)lysine <=> [Dihydrolipoyllysine-residue (2-methylpropanoyl)transferase] S-(3-methylbutanoyl)dihydrolipoyllysine + Thiamin diphosphate (R07602, EC 1.2.4.4). Catalysed by 2-oxoisovalerate dehydrogenase E1 component subunit alpha: bckdha; 2-oxoisovalerate dehydrogenase E1 component subunit beta: bckdhb.
3. [Dihydrolipoyllysine-residue (2-methylpropanoyl)transferase] S-(3-methylbutanoyl)dihydrolipoyllysine => 3-Methylbutanoyl-CoA + Enzyme N6-(dihydrolipoyl)lysine. 3-Methylbutanoyl-CoA + Enzyme N6-(dihydrolipoyl)lysine <=> CoA + [Dihydrolipoyllysine-residue (2-methylpropanoyl)transferase] S-(3-methylbutanoyl)dihydrolipoyllysine (R04097, EC 2.3.1.168). Catalysed by 2-oxoisovalerate dehydrogenase E2 component (dihydrolipoyl transacylase): dbt (122877738).
4. Enzyme N6-(dihydrolipoyl)lysine => Enzyme N6-(lipoyl)lysine. Enzyme N6-(dihydrolipoyl)lysine + NAD+ <=> Enzyme N6-(lipoyl)lysine + NADH + H+ (R07618, EC 1.8.1.4). Catalysed by dihydrolipoyl dehydrogenase: dldh (122874794).
5. From the product of step 3: 3-Methylbutanoyl-CoA => 3-Methylcrotonyl-CoA. 3-Methylbutanoyl-CoA + FAD <=> 3-Methylcrotonyl-CoA + FADH2 (R04095, EC 1.3.8.4, 1.3.8.7). Catalysed by acyl-CoA dehydrogenase: acadm (122887343); isovaleryl-CoA dehydrogenase: ivd (122861521).
6. 3-Methylcrotonyl-CoA => 3-Methylglutaconyl-CoA. ATP + 3-Methylcrotonyl-CoA + HCO3- <=> ADP + Orthophosphate + 3-Methylglutaconyl-CoA (R04138, EC 6.4.1.4). Catalysed by 3-methylcrotonyl-CoA carboxylase alpha subunit: mccc1 (122877259); 3-methylcrotonyl-CoA carboxylase beta subunit: mccc2 (122876503), si:ch211-198n5.11 (122877808).
7. 3-Methylglutaconyl-CoA <=> (S)-3-Hydroxy-3-methylglutaryl-CoA. (S)-3-Hydroxy-3-methylglutaryl-CoA <=> 3-Methylglutaconyl-CoA + H2O (R02085, EC 4.2.1.18). Catalysed by methylglutaconyl-CoA hydratase: auh (122865233).
8. (S)-3-Hydroxy-3-methylglutaryl-CoA => Acetoacetate. (S)-3-Hydroxy-3-methylglutaryl-CoA <=> Acetyl-CoA + Acetoacetate (R01360, EC 4.1.3.4). Catalysed by hydroxymethylglutaryl-CoA lyase: hmgcl (122862445), hmgcll1 (122884745).

[Propanoyl-CoA metabolism, propanoyl-CoA => succinyl-CoA (module M00741, complete in this genome)]
1. Propanoyl-CoA => (S)-Methylmalonyl-CoA. ATP + Propanoyl-CoA + HCO3- <=> ADP + Orthophosphate + (S)-Methylmalonyl-CoA (R01859, EC 6.4.1.3). Catalysed by propionyl-CoA carboxylase alpha subunit: pcca (122883902); propionyl-CoA carboxylase beta subunit: pccb (122861598).
2. (S)-Methylmalonyl-CoA <=> (R)-Methylmalonyl-CoA. (R)-Methylmalonyl-CoA <=> (S)-Methylmalonyl-CoA (R02765, EC 5.1.99.1). Catalysed by methylmalonyl-CoA/ethylmalonyl-CoA epimerase: mcee (122880839).
3. (R)-Methylmalonyl-CoA <=> Succinyl-CoA (R00833, EC 5.4.99.2). Catalysed by methylmalonyl-CoA mutase: mmut (122862875).

[Further reactions]
3-Methyl-2-oxobutanoic acid + Thiamin diphosphate => 2-Methyl-1-hydroxypropyl-ThPP. 3-Methyl-2-oxobutanoic acid + Thiamin diphosphate <=> 2-Methyl-1-hydroxypropyl-ThPP + CO2 (R07599, EC 1.2.4.4). Catalysed by 2-oxoisovalerate dehydrogenase E1 component subunit alpha: bckdha; 2-oxoisovalerate dehydrogenase E1 component subunit beta: bckdhb.
2-Methyl-1-hydroxypropyl-ThPP + Enzyme N6-(lipoyl)lysine <=> [Dihydrolipoyllysine-residue (2-methylpropanoyl)transferase] S-(2-methylpropanoyl)dihydrolipoyllysine + Thiamin diphosphate (R07600, EC 1.2.4.4). Catalysed by 2-oxoisovalerate dehydrogenase E1 component subunit alpha: bckdha; 2-oxoisovalerate dehydrogenase E1 component subunit beta: bckdhb.
(S)-3-Methyl-2-oxopentanoic acid + Thiamin diphosphate => 2-Methyl-1-hydroxybutyl-ThPP. (S)-3-Methyl-2-oxopentanoic acid + Thiamin diphosphate <=> 2-Methyl-1-hydroxybutyl-ThPP + CO2 (R07603, EC 1.2.4.4). Catalysed by 2-oxoisovalerate dehydrogenase E1 component subunit alpha: bckdha; 2-oxoisovalerate dehydrogenase E1 component subunit beta: bckdhb.
Enzyme N6-(lipoyl)lysine + 2-Methyl-1-hydroxybutyl-ThPP => [Dihydrolipoyllysine-residue (2-methylpropanoyl)transferase] S-(2-methylbutanoyl)dihydrolipoyllysine + Thiamin diphosphate. 2-Methyl-1-hydroxybutyl-ThPP + Enzyme N6-(lipoyl)lysine <=> [Dihydrolipoyllysine-residue (2-methylpropanoyl)transferase] S-(2-methylbutanoyl)dihydrolipoyllysine + Thiamin diphosphate (R07604, EC 1.2.4.4). Catalysed by 2-oxoisovalerate dehydrogenase E1 component subunit alpha: bckdha; 2-oxoisovalerate dehydrogenase E1 component subunit beta: bckdhb.
[Dihydrolipoyllysine-residue (2-methylpropanoyl)transferase] S-(2-methylbutanoyl)dihydrolipoyllysine => (S)-2-Methylbutanoyl-CoA + Enzyme N6-(dihydrolipoyl)lysine. (S)-2-Methylbutanoyl-CoA + Enzyme N6-(dihydrolipoyl)lysine <=> CoA + [Dihydrolipoyllysine-residue (2-methylpropanoyl)transferase] S-(2-methylbutanoyl)dihydrolipoyllysine (R03174, EC 2.3.1.168). Catalysed by 2-oxoisovalerate dehydrogenase E2 component (dihydrolipoyl transacylase): dbt.
(S)-2-Methylbutanoyl-CoA => 2-Methylbut-2-enoyl-CoA. (S)-2-Methylbutanoyl-CoA + Acceptor <=> 2-Methylbut-2-enoyl-CoA + Reduced acceptor (R03172, EC 1.3.8.1, 1.3.8.5, 1.3.8.7). Catalysed by butyryl-CoA dehydrogenase: acads (122865965); acyl-CoA dehydrogenase: acadm; short-chain 2-methylacyl-CoA dehydrogenase: acadsb (122867335).
2-Methylbut-2-enoyl-CoA => (2S,3S)-3-Hydroxy-2-methylbutanoyl-CoA. (2S,3S)-3-Hydroxy-2-methylbutanoyl-CoA <=> 2-Methylbut-2-enoyl-CoA + H2O (R04204, EC 4.2.1.17). Catalysed by enoyl-CoA hydratase: echs1 (122884594); enoyl-CoA hydratase / 3-hydroxyacyl-CoA dehydrogenase / 3,2-trans-enoyl-CoA isomerase: ehhadh (122885695); enoyl-CoA hydratase / long-chain 3-hydroxyacyl-CoA dehydrogenase: hadhab (122862313).
(2S,3S)-3-Hydroxy-2-methylbutanoyl-CoA <=> 2-Methylacetoacetyl-CoA. (2S,3S)-3-Hydroxy-2-methylbutanoyl-CoA + NAD+ <=> 2-Methylacetoacetyl-CoA + NADH + H+ (R04203, EC 1.1.1.178, 1.1.1.35). Catalysed by 3-hydroxyacyl-CoA dehydrogenase: hadh (122872870); enoyl-CoA hydratase / 3-hydroxyacyl-CoA dehydrogenase / 3,2-trans-enoyl-CoA isomerase: ehhadh; 3-hydroxyacyl-CoA dehydrogenase / 3-hydroxy-2-methylbutyryl-CoA dehydrogenase: hsd17b10 (122882575).
2-Methylacetoacetyl-CoA => Propanoyl-CoA + Acetyl-CoA. Propanoyl-CoA + Acetyl-CoA <=> CoA + 2-Methylacetoacetyl-CoA (R00927, EC 2.3.1.16). Catalysed by acetyl-CoA acyltransferase 2: acaa2 (122875680); acetyl-CoA acyltransferase: hadhb (122863276); acetyl-CoA acyltransferase 1: acaa1 (122873077).
Acetyl-CoA <=> Acetoacetyl-CoA. 2 Acetyl-CoA <=> CoA + Acetoacetyl-CoA (R00238, EC 2.3.1.16, 2.3.1.9). Catalysed by acetyl-CoA C-acetyltransferase: acat2 (122862608), acat1 (122888381); acetyl-CoA acyltransferase 2: acaa2; acetyl-CoA acyltransferase: hadhb; acetyl-CoA acyltransferase 1: acaa1.
Acetyl-CoA + Acetoacetyl-CoA => (S)-3-Hydroxy-3-methylglutaryl-CoA. (S)-3-Hydroxy-3-methylglutaryl-CoA + CoA <=> Acetyl-CoA + H2O + Acetoacetyl-CoA (R01978, EC 2.3.3.10). Catalysed by hydroxymethylglutaryl-CoA synthase: hmgcs1 (122865821).
[Dihydrolipoyllysine-residue (2-methylpropanoyl)transferase] S-(2-methylpropanoyl)dihydrolipoyllysine => 2-Methylpropanoyl-CoA + Enzyme N6-(dihydrolipoyl)lysine. 2-Methylpropanoyl-CoA + Enzyme N6-(dihydrolipoyl)lysine <=> CoA + [Dihydrolipoyllysine-residue (2-methylpropanoyl)transferase] S-(2-methylpropanoyl)dihydrolipoyllysine (R02662, EC 2.3.1.168). Catalysed by 2-oxoisovalerate dehydrogenase E2 component (dihydrolipoyl transacylase): dbt.
2-Methylpropanoyl-CoA => 2-Methylprop-2-enoyl-CoA. 2-Methylpropanoyl-CoA + Acceptor <=> 2-Methylprop-2-enoyl-CoA + Reduced acceptor (R02661, EC 1.3.8.1, 1.3.8.5, 1.3.8.7, 1.3.99.-). Catalysed by butyryl-CoA dehydrogenase: acads; acyl-CoA dehydrogenase: acadm; short-chain 2-methylacyl-CoA dehydrogenase: acadsb; isobutyryl-CoA dehydrogenase: acad8 (122878718).
2-Methylprop-2-enoyl-CoA => (S)-3-Hydroxyisobutyryl-CoA. 2-Methylprop-2-enoyl-CoA + H2O <=> (S)-3-Hydroxyisobutyryl-CoA (R04224, EC 4.2.1.17). Catalysed by enoyl-CoA hydratase: echs1; enoyl-CoA hydratase / 3-hydroxyacyl-CoA dehydrogenase / 3,2-trans-enoyl-CoA isomerase: ehhadh; enoyl-CoA hydratase / long-chain 3-hydroxyacyl-CoA dehydrogenase: hadhab.
(S)-3-Hydroxyisobutyryl-CoA => (S)-3-Hydroxyisobutyrate. (S)-3-Hydroxyisobutyryl-CoA + H2O <=> CoA + (S)-3-Hydroxyisobutyrate (R05064, EC 3.1.2.4). Catalysed by 3-hydroxyisobutyryl-CoA hydrolase: hibch (122885068).
(S)-3-Hydroxyisobutyrate <=> (S)-Methylmalonate semialdehyde. (S)-3-Hydroxyisobutyrate + NAD+ <=> (S)-Methylmalonate semialdehyde + NADH + H+ (R05066, EC 1.1.1.31). Catalysed by 3-hydroxyisobutyrate dehydrogenase: hibadha (122864070), hibadhb (122881380).
(S)-Methylmalonate semialdehyde => Methylmalonate. (S)-Methylmalonate semialdehyde + NAD+ + H2O <=> Methylmalonate + NADH + H+ (R03869, EC 1.2.1.3). Catalysed by aldehyde dehydrogenase (NAD+): aldh16a1 (122868394), 122878954, 122878955, 122880938, aldh3a2b (122888586); aldehyde dehydrogenase family 9 member A1: 122877642, aldh9a1b (122887538); aldehyde dehydrogenase family 7 member A1: aldh7a1 (122877887).
Methylmalonate => (R)-Methylmalonyl-CoA. Methylmalonate + CoA + ATP <=> (R)-Methylmalonyl-CoA + AMP + Diphosphate (R03383, EC 6.2.1.-). Catalysed by malonyl-CoA/methylmalonyl-CoA synthetase: acsf3 (122880593).
(S)-Methylmalonate semialdehyde => Methylmalonate. Methylmalonate + Hydrogen peroxide <=> (S)-Methylmalonate semialdehyde + Oxygen + H2O (R03871, EC 1.2.3.1). Catalysed by aldehyde oxidase: aox6 (122872407).
3-Methylcrotonyl-CoA <=> 3-Hydroxyisovaleryl-CoA. 3-Hydroxyisovaleryl-CoA <=> 3-Methylcrotonyl-CoA + H2O (R04137, EC 4.2.1.17). Catalysed by enoyl-CoA hydratase: echs1; enoyl-CoA hydratase / 3-hydroxyacyl-CoA dehydrogenase / 3,2-trans-enoyl-CoA isomerase: ehhadh; enoyl-CoA hydratase / long-chain 3-hydroxyacyl-CoA dehydrogenase: hadhab.
Acetoacetate <=> Acetoacetyl-CoA. Succinyl-CoA + Acetoacetate <=> Succinate + Acetoacetyl-CoA (R00410, EC 2.8.3.5). Catalysed by 3-oxoacid CoA-transferase: oxct1a (122876137).
Acetoacetate => Acetoacetyl-CoA. ATP + Acetoacetate + CoA <=> AMP + Diphosphate + Acetoacetyl-CoA (R01357, EC 6.2.1.16). Catalysed by acetoacetyl-CoA synthetase: aacs (122875794).
L-Valine <=> 3-Methyl-2-oxobutanoic acid. L-Valine + 2-Oxoglutarate <=> 3-Methyl-2-oxobutanoic acid + L-Glutamate (R01214, EC 2.6.1.42). Catalysed by branched-chain amino acid aminotransferase: bcat2, bcat1.
(R)-3-Amino-2-methylpropanoate <=> 2-Methyl-3-oxopropanoate. (R)-3-Amino-2-methylpropanoate + Pyruvate <=> 2-Methyl-3-oxopropanoate + L-Alanine (R02050, EC 2.6.1.40). Catalysed by alanine-glyoxylate transaminase / (R)-3-amino-2-methylpropionate-pyruvate transaminase: 122865331, 122865333.
2-Methyl-3-oxopropanoate => Propanoyl-CoA. 2-Methyl-3-oxopropanoate + CoA + NAD+ <=> Propanoyl-CoA + CO2 + NADH + H+ (R00922, EC 1.2.1.27). Catalysed by malonate-semialdehyde dehydrogenase (acetylating) / methylmalonate-semialdehyde dehydrogenase: aldh6a1 (122861425), 122863619.
L-Isoleucine => (S)-3-Methyl-2-oxopentanoic acid. L-Isoleucine + H2O + Oxygen <=> (S)-3-Methyl-2-oxopentanoic acid + Ammonia + Hydrogen peroxide (R02197, EC 1.4.3.2). Catalysed by L-amino-acid oxidase: 122870147, 122870148, il4i1 (122879528).
L-Isoleucine <=> (S)-3-Methyl-2-oxopentanoic acid. L-Isoleucine + 2-Oxoglutarate <=> (S)-3-Methyl-2-oxopentanoic acid + L-Glutamate (R02199, EC 2.6.1.42). Catalysed by branched-chain amino acid aminotransferase: bcat2, bcat1.
L-3-Aminoisobutanoate <=> (S)-Methylmalonate semialdehyde. L-3-Aminoisobutanoate + 2-Oxoglutarate <=> (S)-Methylmalonate semialdehyde + L-Glutamate (R04188, EC 2.6.1.22). Catalysed by 4-aminobutyrate aminotransferase / (S)-3-amino-2-methylpropionate transaminase: abat (122869574).

[Modules complete in this genome]
Leucine degradation, leucine => acetoacetate + acetyl-CoA (M00036)
Propanoyl-CoA metabolism, propanoyl-CoA => succinyl-CoA (M00741)
